Organism: Marchantia polymorpha
Source: MapMan bin assignment (MapMan store resource 538)

Genes assigned to this bin (1):
- mapoly0025s0073

MapMan bin: Protein biosynthesis > ribosome biogenesis > large ribosomal subunit (LSU) > LSU processome > pre-60S ribosomal subunit nuclear assembly > PES-BOP1-WDR12 (PeBoW) complex > component BOP1
Identifier: 17.1.2.2.1.10.2
Parent bin: Protein biosynthesis > ribosome biogenesis > large ribosomal subunit (LSU) > LSU processome > pre-60S ribosomal subunit nuclear assembly > PES-BOP1-WDR12 (PeBoW) complex
